Glycolysis / Gluconeogenesis in Comamonas badia DSM 17552
Subsystem of EMBL GEMs Comamonas badia DSM 17552, a genome-scale metabolic model of Comamonas badia DSM 17552. It holds 20 reactions and 21 genes.
The model file names no subsystems; reactions are grouped by the subsystem or pathway that their identifiers have in BiGG, VMH, KEGG or MetaCyc, so a group may be only a fragment of its pathway.

1. Alcohol dehydrogenase (ethanol, NADP), EC 1.1.1.1, 1.1.1.184, 1.1.1.2
   Ethanol + NADP+ ⇌ Acetaldehyde + H+ + NADPH  (cytosol)
   Genes: WP_024536898.1

2. Enolase, EC 4.2.1.11
   D-Glycerate 2-phosphate ⇌ H2O + Phosphoenolpyruvate  (cytosol)
   Genes: WP_024537390.1

3. Pyruvate kinase, EC 2.7.1.40
   ADP + H+ + Phosphoenolpyruvate → ATP + Pyruvate  (cytosol)
   Genes: WP_024537461.1 or WP_024537925.1 or WP_024538621.1

4. Pyruvate dehydrogenase, EC 2.3.1.12
   CoA + NAD+ + Pyruvate → Acetyl-CoA + CO2 + NADH  (cytosol)
   Genes: (WP_024537656.1 and WP_024537657.1 and WP_024537658.1) or (WP_024537656.1 and WP_024537657.1 and WP_024539493.1)

5. Phosphoenolpyruvate synthase, EC 2.7.9.2
   ATP + H2O + Pyruvate → AMP + 2 H+ + Phosphoenolpyruvate + Phosphate  (cytosol)
   Genes: WP_024537895.1

6. Glucose 6 phosphate isomerase, EC 5.3.1.9
   Beta D glucose 6 phosphate ⇌ D-Fructose 6-phosphate  (cytosol)
   Genes: WP_024539063.1

7. Phosphofructokinase, EC 2.7.1.11
   ATP + D-Fructose 6-phosphate → ADP + D-Fructose 1,6-bisphosphate + H+  (cytosol)
   Genes: WP_024537447.1

8. Fructose-bisphosphate aldolase, EC 4.1.2.13
   D-Fructose 1,6-bisphosphate ⇌ Dihydroxyacetone phosphate + Glyceraldehyde 3-phosphate  (cytosol)
   Genes: WP_024538623.1

9. Triose-phosphate isomerase, EC 5.3.1.1
   Dihydroxyacetone phosphate ⇌ Glyceraldehyde 3-phosphate  (cytosol)
   Genes: WP_024537266.1

10. Glyceraldehyde-3-phosphate dehydrogenase, EC 1.2.1.59
   Glyceraldehyde 3-phosphate + NAD+ + Phosphate ⇌ 3-Phospho-D-glyceroyl phosphate + H+ + NADH  (cytosol)
   Genes: WP_024539729.1

11. Phosphoglycerate kinase, EC 2.7.2.3
   3-Phospho-D-glycerate + ATP ⇌ 3-Phospho-D-glyceroyl phosphate + ADP  (cytosol)
   Genes: WP_024538480.1

12. Fructose-bisphosphatase, EC 3.1.3.11
   D-Fructose 1,6-bisphosphate + H2O → D-Fructose 6-phosphate + Phosphate  (cytosol)
   Genes: WP_024537716.1

13. Glucose-6-phosphate isomerase, EC 5.3.1.9
   D-Glucose 6-phosphate ⇌ D-Fructose 6-phosphate  (cytosol)
   Genes: WP_024539063.1

14. Glycine-cleavage complex, EC 1.8.1.4
   NAD+ + Dihydrolipolprotein → H+ + NADH + Lipoylprotein  (cytosol)

15. Hexokinase (D-glucose:ATP), EC 2.7.1.2
   ATP + D-Glucose → ADP + D-Glucose 6-phosphate + H+  (cytosol)

16. PEPCK re, EC 4.1.1.32
   GTP + Oxaloacetate → CO2 + GDP + Phosphoenolpyruvate  (cytosol)
   Genes: WP_024538488.1

17. Phosphoglycerate mutase, EC 5.4.2.12
   D-Glycerate 2-phosphate ⇌ 3-Phospho-D-glycerate  (cytosol)
   Genes: WP_009523286.1 or WP_024539352.1

18. Glycogen phosphorylase
   Glycogen + Phosphate → D-Glucose 1-phosphate  (cytosol)

19. Glucose-1-phosphate adenylyltransferase, EC 2.7.7.27
   ATP + D-Glucose 1-phosphate + H+ → ADPglucose + Diphosphate  (cytosol)
   Genes: WP_024536974.1

20. Glycogen synthase (ADPGlc), EC 2.4.1.21
   ADPglucose → ADP + Glycogen + H+  (cytosol)

Genes: WP_024536898.1, WP_024537390.1, WP_024538623.1, WP_024537716.1, WP_024539063.1, WP_024539729.1, WP_024536974.1, WP_024537656.1, WP_024537657.1, WP_024537658.1, WP_024539493.1, WP_024538488.1, WP_024537447.1, WP_024538480.1, WP_009523286.1, WP_024539352.1, WP_024537895.1, WP_024537461.1, WP_024537925.1, WP_024538621.1, WP_024537266.1